GMP biosynthesis in Anaeromicrobium sediminis

Class: Purine metabolism. Proteins placed by automatic annotation (unreviewed entries).

Sub-pathway: GMP from XMP (L-Gln route)
Step 1 of 1: GMP synthase (glutamine-hydrolyzing) (EC 6.3.5.2). Genes: guaA (CCE28_10555, A0A267MIE2)
  XMP + L-glutamine + ATP + H2O = GMP + L-glutamate + AMP + diphosphate + 2 H(+) [RHEA:11680]
